Organism: Paramesorhizobium leguminum. Proteins placed by automatic annotation (unreviewed entries).

Member: 6-carboxytetrahydropterin synthase (EC 4.1.2.50). Genes: C7477_10664 (A0A318T642)
  7,8-dihydroneopterin 3'-triphosphate + H2O = 6-carboxy-5,6,7,8-tetrahydropterin + triphosphate + acetaldehyde + 2 H(+) [RHEA:27966]
Member: 7-carboxy-7-deazaguanine synthase (EC 4.3.99.3). Genes: queE (C7477_10663, A0A318T3N7)
  6-carboxy-5,6,7,8-tetrahydropterin + H(+) = 7-carboxy-7-carbaguanine + NH4(+) [RHEA:27974]
Member: 7-cyano-7-deazaguanine synthase (EC 6.3.4.20). Genes: queC (C7477_10665, A0A318T7Y4)
  7-carboxy-7-carbaguanine + NH4(+) + 2 ATP = 7-cyano-7-carbaguanine + 2 AMP + 2 diphosphate + 2 H(+) [RHEA:27982]

Pathway: 7-cyano-7-deazaguanine biosynthesis (purine metabolism) in Paramesorhizobium leguminum.
